Organism: Pukyongiella litopenaei. Proteins placed by automatic annotation (unreviewed entries).

Member: 3-hydroxyacyl-CoA dehydrogenase (EC 1.1.1.35). Genes: C6Y53_08115 (A0A2S0MP59), C6Y53_09885 (A0A2S0MQ15), C6Y53_17575 (A0A2S0MU54)
  a (3S)-3-hydroxyacyl-CoA + NAD(+) = a 3-oxoacyl-CoA + NADH + H(+) [RHEA:22432]
Other members. Genes: C6Y53_02400 (A0A2S0MLB2)

Pathway: fatty acid beta-oxidation (lipid metabolism) in Pukyongiella litopenaei.
